Purine salvage in Thermoactinomyces vulgaris 2H

Genome GCF_005886755.1 (Bacilli); 4 of 5 orthologous groups present.

- DeoD, Purine-nucleoside phosphorylase (COG0813; EC 2.4.2.1): FA954_RS07455 (WP_037996043.1, 235 aa)
  (1) a purine D-ribonucleoside + phosphate = a purine nucleobase + alpha-D-ribose 1-phosphate. (2) a purine 2'-deoxy-D-ribonucleoside + phosphate = a purine nucleobase + 2-deoxy-alpha-D-ribose 1-phosphate
- XapA, Purine nucleoside phosphorylase (COG0005; EC 2.4.2.1): FA954_RS08735 (WP_049720042.1, 256 aa)
  (1) a purine D-ribonucleoside + phosphate = a purine nucleobase + alpha-D-ribose 1-phosphate. (2) a purine 2'-deoxy-D-ribonucleoside + phosphate = a purine nucleobase + 2-deoxy-alpha-D-ribose 1-phosphate
- Apt, Adenine/guanine phosphoribosyltransferases (COG0503; EC 2.4.2.7): FA954_RS00810 (WP_037997971.1, 276 aa), FA954_RS07090 (WP_049720192.1, 191 aa), FA954_RS09275 (WP_037993958.1, 171 aa)
  AMP + diphosphate = 5-phospho-alpha-D-ribose 1-diphosphate + adenine
- HptA, Hypoxanthine-guanine phosphoribosyltransferase (COG0634; EC 2.4.2.8): FA954_RS00695 (WP_037998020.1, 179 aa)
  IMP + diphosphate = hypoxanthine + 5-phospho-alpha-D-ribose 1-diphosphate
Not found in this genome: Hpt1 (COG2236)
